adenine and adenosine salvage II

Organism: Cucumis sativus
Source: CucumberCyc enzyme list, placed on PMN pathways by enzyme name (computationally predicted pathway/genome database)

Reactions in order:
1. H2O + adenosine => D-ribofuranose + adenine (EC 3.2.2.7; ADENOSINE-NUCLEOSIDASE-RXN)
   enzyme: adenosine nucleosidase, encoded by Cucsa.253700, Cucsa.163730
2. adenine + 5-phospho-α-D-ribose 1-diphosphate => AMP + diphosphate (EC 2.4.2.7; ADENPRIBOSYLTRAN-RXN)
   enzyme: adenine phosphoribosyltransferase, encoded by Cucsa.302030, Cucsa.320680, Cucsa.162530, Cucsa.395690

Genes (6): Cucsa.253700, Cucsa.163730, Cucsa.302030, Cucsa.320680, Cucsa.162530, Cucsa.395690

Identifier: PWY-6605
Synonyms: adenosine nucleosides salvage II
Pathway class: Adenine and Adenosine Salvage
Linked pathways: adenosine -> adenosine nucleotides degradation II
Evidence in the reference record: experimental

Summary (from the reference record of this pathway):
Adenosine nucleotides can be synthesized de novo. In that route AMP (AMP) is synthesized via inosine-5'-phosphate (IMP) and adenylo-succinate, which is converted to AMP by the action of adenylosuccinate lyase (see adenosine nucleotides de novo biosynthesis). Note that the free base adenine or the ribonucleoside adenosine are not produced via the de novo pathway. Many organisms can also recycle adenosine nucleotides by a combination of degradation and salvage pathways. The degradation pathways are responsible for the conversion of the nucleotides to the nucleoside (adenosine) and free base form (adenine), and further degradation to compounds that can be catabolized to basic building blocks (for example, see adenosine nucleotides degradation II). The pathway described here is found in both prokaryotic and eukaryotic organisms. In it the purine nucleoside is first hydrolyzed to ribose and an adenine base by nucleoside hydrolases. The bases are then converted to the mononucleotide form AMP by adenine-guanine phosphoribosyltransferase, which utilizes 5-phospho-α-D-ribose 1-diphosphate. The pathway has been described in both prokaryotes [PMID 4328693, 11027694] and green plants [PMID 861230, 12010467]. Other routes from adenosine to AMP are described in adenine and adenosine salvage I and adenine and adenosine salvage VI.
